Cobalamine/B12 biosynthesis in Aquirufa nivalisilvae HME7025

Genome GCF_003143535.1 (Bacteroidota); 2 of 24 orthologous groups present.

- CysG, Uroporphyrinogen-III C-methyltransferase (COG0007; EC 2.1.1.107): HME7025_RS04025 (WP_109322409.1, 252 aa), HME7025_RS11095 (WP_109323999.1, 265 aa)
  uroporphyrinogen III + 2 S-adenosyl-L-methionine = precorrin-2 + 2 S-adenosyl-L-homocysteine + H(+)
- PduO, Cob(II)alamin adenosyltransferase (COG2096; EC 2.5.1.17): HME7025_RS04965 (WP_109322576.1, 184 aa)
  (1) 2 cob(II)alamin + reduced [electron-transfer flavoprotein] + 2 ATP = 2 adenosylcob(III)alamin + 2 triphosphate + oxidized [electron-transfer flavoprotein] + 3 H(+). (2) 2 cob(II)yrinate a,c diamide + reduced [electron-transfer flavoprotein] + 2 ATP = 2 adenosylcob(III)yrinate a,c-diamide + 2 triphosphate + oxidized [electron-transfer flavoprotein] + 3 H(+)
Not found in this genome: CobF (COG2243), CobJ (COG1010), CobM (COG2875), CobK (COG2099), CobL (COG2241), CobL (COG2242), CobH (COG2082), CobB (COG1797), CobN (COG1429), CobT2 (COG4547), BtuR (COG2109), CobQ (COG1492), CbiB (COG1270), CobY (COG2266), CobU (COG2087), CobS (COG0368), CbiK (COG4822), SirB (COG2138), CbiG (COG2073), CbiD (COG1903), CobT (COG2038), CbiZ (COG1865)
